Organism: Hoylesella enoeca. Proteins placed by automatic annotation (unreviewed entries).

Sub-pathway: GDP-L-fucose from GDP-alpha-D-mannose
Step 2 of 2: GDP-L-fucose synthase (EC 1.1.1.271). Genes: fcl (AS203_04550, A0A0S2KJH8)
  GDP-beta-L-fucose + NADP(+) = GDP-4-dehydro-alpha-D-rhamnose + NADPH + H(+) [RHEA:18885]

Pathway: GDP-L-fucose biosynthesis via de novo pathway (nucleotide-sugar biosynthesis) in Hoylesella enoeca.
